Pathway: Chlorocyclohexane and chlorobenzene degradation - Pseudoalteromonas arctica
KEGG pathway part00361
Organism: Pseudoalteromonas arctica (Prokaryotes > Bacteria > other Gammaproteobacteria > Pseudoalteromonas)
Derived from the reference map by orthology, which does not show that the pathway is active here.
Class: Metabolism > Xenobiotics biodegradation and metabolism

Reactions:
1,3,4,6-Tetrachloro-1,4-cyclohexadiene => 2,4,5-Trichloro-2,5-cyclohexadiene-1-ol. 1,3,4,6-Tetrachloro-1,4-cyclohexadiene + H2O <=> 2,4,5-Trichloro-2,5-cyclohexadiene-1-ol + Hydrochloric acid (R05369, EC 3.8.1.5). Catalysed by haloalkane dehalogenase: dhaA (PARC_b0374).
2,4,5-Trichloro-2,5-cyclohexadiene-1-ol => 2,5-Dichloro-2,5-cyclohexadiene-1,4-diol. 2,4,5-Trichloro-2,5-cyclohexadiene-1-ol + H2O <=> 2,5-Dichloro-2,5-cyclohexadiene-1,4-diol + Hydrochloric acid (R05370, EC 3.8.1.5). Catalysed by haloalkane dehalogenase: dhaA.
2,5-Dichloro-carboxymethylenebut-2-en-4-olide => 2,5-Dichloro-4-oxohex-2-enedioate. 2,5-Dichloro-carboxymethylenebut-2-en-4-olide + H2O <=> 2,5-Dichloro-4-oxohex-2-enedioate (R06835, EC 3.1.1.45). Catalysed by carboxymethylenebutenolidase: PARC_a1499, PARC_a2914.
Chloroacetic acid => Glycolate. Chloroacetic acid + H2O <=> Glycolate + Hydrochloric acid (R05287, EC 3.8.1.2). Catalysed by 2-haloacid dehalogenase: PARC_b0016, PARC_a2459.
cis-2-Chloro-4-carboxymethylenebut-2-en-1,4-olide => 2-Chloromaleylacetate. cis-2-Chloro-4-carboxymethylenebut-2-en-1,4-olide + H2O <=> 2-Chloromaleylacetate (R05511, EC 3.1.1.45). Catalysed by carboxymethylenebutenolidase: PARC_a1499, PARC_a2914.
trans-4-Carboxymethylenebut-2-en-4-olide => 2-Maleylacetate. trans-4-Carboxymethylenebut-2-en-4-olide + H2O <=> 2-Maleylacetate (R06838, EC 3.1.1.45). Catalysed by carboxymethylenebutenolidase: PARC_a1499, PARC_a2914.
cis-4-Carboxymethylenebut-2-en-4-olide => 2-Maleylacetate. cis-4-Carboxymethylenebut-2-en-4-olide + H2O <=> 2-Maleylacetate (R03893, EC 3.1.1.45). Catalysed by carboxymethylenebutenolidase: PARC_a1499, PARC_a2914.
Protoanemonin => cis-Acetylacrylate. Protoanemonin + H2O <=> cis-Acetylacrylate (R05510, EC 3.1.1.45). Catalysed by carboxymethylenebutenolidase: PARC_a1499, PARC_a2914.
beta-1,2,3,4,5,6-Hexachlorocyclohexane => beta-2,3,4,5,6-Pentachlorocyclohexanol. beta-1,2,3,4,5,6-Hexachlorocyclohexane + H2O <=> beta-2,3,4,5,6-Pentachlorocyclohexanol + Hydrochloric acid (R07669, EC 3.8.1.5). Catalysed by haloalkane dehalogenase: dhaA.
beta-2,3,4,5,6-Pentachlorocyclohexanol => beta-2,3,5,6-Tetrachloro-1,4-cyclohexanediol. beta-2,3,4,5,6-Pentachlorocyclohexanol + H2O <=> beta-2,3,5,6-Tetrachloro-1,4-cyclohexanediol + Hydrochloric acid (R07670, EC 3.8.1.5). Catalysed by haloalkane dehalogenase: dhaA.
2,3,5-Trichlorodienelactone => 2,3,5-Trichloromaleylacetate. 2,3,5-Trichlorodienelactone + H2O <=> 2,3,5-Trichloromaleylacetate (R09136, EC 3.1.1.45). Catalysed by carboxymethylenebutenolidase: PARC_a1499, PARC_a2914.
